L-aspartate degradation I

Organism: Medicago truncatula
Source: MtruncatulaCyc table of 20230103 (computationally predicted pathway/genome database)

Reaction steps:
1. L-aspartate + 2-oxoglutarate <=> oxaloacetate + L-glutamate (EC 2.6.1.1; ASPAMINOTRANS-RXN)
   enzyme: aspartate transaminase, encoded by MtrunA17_Chr1g0149721, MtrunA17_Chr3g0139821, MtrunA17_Chr4g0005811, MtrunA17_Chr4g0041351, MtrunA17_Chr4g0041361, MtrunA17_Chr4g0041371, MtrunA17_Chr6g0475681, MtrunA17_Chr7g0267911, MtrunA17_Chr8g0382671

Genes (9): MtrunA17_Chr1g0149721, MtrunA17_Chr3g0139821, MtrunA17_Chr4g0005811, MtrunA17_Chr4g0041351, MtrunA17_Chr4g0041361, MtrunA17_Chr4g0041371, MtrunA17_Chr6g0475681, MtrunA17_Chr7g0267911, MtrunA17_Chr8g0382671

Identifier: ASPARTATE-DEG1-PWY
Pathway class: L-aspartate Degradation
Evidence in the reference record: computational

Summary (from the reference record of this pathway):
In prokaryotes and eukaryotes the four-carbon amino acid aspartate is converted to the corresponding keto acid oxaloacetate by transamination using α-ketoglutarate as acceptor of the amino group. This reversible reaction also biosynthesizes aspartate (see pathway L-aspartate biosynthesis). Oxaloacetate is a tricarboxylic acid (TCA) cycle intermediate, as shown in the pathway link. Oxaloacetate can also be converted by phosphoenolpyruvate carboxykinase to phosphoenolpyruvate for use in gluconeogenesis (see pathway gluconeogenesis I). Aspartate is therefore a link between amino acid and carbohydrate metabolism. In addition, aspartate is a precursor for the biosynthesis of many other compounds including lysine, threonine, methionine and NAD+ (see aspartate superpathway and L-aspartate biosynthesis).

There are also several other routes for aspartate degradation. In mammals and most land vertebrates, aspartate can be degraded by entering the urea cycle at the point of citrulline, and is ultimately converted to fumarate (see pathway urea cycle). In another eukaryotic route, aspartate is degraded to malate as part of the reversible malate-aspartate shuttle found in liver, heart and kidney. This is one of several shuttle mechanisms used to transfer electrons from cytosolic NADH produced by glycolysis into the mitochondrion, because NADH itself cannot cross the inner mitochondrial membrane (see pathway L-aspartate degradation II). In prokaryotes, aspartate can be degraded to fumarate by aspartate ammonia-lyase (see pathway L-glutamate degradation II). [Voet04] [Gottschalk86] [Salway04a]
